FMN biosynthesis in Cereibacter azotoformans

Class: Cofactor biosynthesis. Proteins placed by automatic annotation (unreviewed entries).

Sub-pathway: FMN from riboflavin (ATP route)
Step 1 of 1: riboflavin kinase (EC 2.7.1.26); FAD synthase (EC 2.7.7.2). Genes: C8J28_103183 (A0A2T5KCC5)
  riboflavin + ATP = FMN + ADP + H(+) [RHEA:14357]
  FMN + ATP + H(+) = FAD + diphosphate [RHEA:17237]
